EMBL GEMs Acinetobacter indicus CIP 110367: Reactions with no subsystem
Organism: Acinetobacter indicus CIP 110367
19 reactions and 12 genes.

1. Alcohol dehydrogenase (propanol) (ALCD3), EC 1.1.1.202
   Nicotinamide adenine dinucleotide + 1-Propanol <-> H+ + Nicotinamide adenine dinucleotide - reduced + Propanal  (cytosol)
   Genes: WP_016658244.1 or WP_016659059.1

2. Alcohol dehydrogenase (butanol) NADP depnedent (ALCD4y), EC 1.1.1, 1.1.1.-, 1.1.1.1
   Nicotinamide adenine dinucleotide phosphate + Butanol -> Butanal + H+ + Nicotinamide adenine dinucleotide phosphate - reduced  (cytosol)
   Genes: WP_016659898.1

3. Arsenate reductase (thioredoxin) (ASR2), EC 1.20.4.4
   Arsenate + Reduced thioredoxin -> Arsenite + H2O + Oxidized thioredoxin  (cytosol)

4. CYSS2, EC 2.5.1.47
   O-Acetyl-L-serine + Thiosulfate -> Acetate + S-Sulfo-L-cysteine  (cytosol)
   Genes: WP_005180080.1

5. 3 hydroxyacyl CoA dehydratase  3 hydroxydodecanoyl CoA (ECOAH5_2)
   (S)-3-Hydroxydodecanoyl-CoA <-> H2O + Trans Dodec 2 enoyl CoA  (cytosol)
   Genes: GA693_RS09565 [WP_016658615_1]

6. Glutaredoxin reductase (GRXR), EC 1.8.4.2
   Glutaredoxin (oxidized) + 2 Reduced glutathione -> Glutaredoxin (reduced) + Oxidized glutathione  (cytosol)
   Genes: grxD [WP_005176812_1] or grxC [WP_005182284_1]

7. Glutathione peroxidase (GTHPe_1)
   Oxidized glutathione + 2 H2O <-> 2 Reduced glutathione + Hydrogen peroxide  (extracellular space)
   Genes: WP_016658341.1

8. 2-hydroxyhepta-2,4-diene-1,7-dioate isomerase (HHDDI_1)
   2-Hydroxyhepta-2-4-dienedioate <-> 2-Oxohept-3-ene-1,7-dioate  (cytosol)

9. HOPNTAL3, EC 4.1.3.39
   4-Hydroxy-2-oxopentanoate -> Acetaldehyde + Pyruvate  (cytosol)
   Genes: dmpG [WP_005181971_1]

10. 3-ketoacyl-CoA thiolase (KAT2), EC 2.3.1.9
   3-Oxohexanoyl-CoA + Coenzyme A -> Acetyl-CoA + Butanoyl-CoA  (cytosol)
   Genes: WP_004975824.1 or WP_005175806.1 or WP_016659065.1

11. Hydroxymethylglutaryl CoA synthase (ir) (HMGCOASi), EC 2.3.3.10
   Acetoacetyl-CoA + Acetyl-CoA + H2O -> Coenzyme A + H+ + Hydroxymethylglutaryl CoA  (cytosol)

12. 3-ketoacyl-CoA thiolase (KAT3), EC 2.3.1.9
   3-Oxooctanoyl-CoA + Coenzyme A -> Acetyl-CoA + Hexanoyl-CoA (n-C6:0CoA)  (cytosol)
   Genes: WP_004975824.1 or WP_016659065.1

13. 3-ketoacyl-CoA thiolase (KAT4), EC 2.3.1.9
   3-Oxodecanoyl-CoA + Coenzyme A -> Acetyl-CoA + Octanoyl-CoA (n-C8:0CoA)  (cytosol)
   Genes: WP_004975824.1 or WP_016659065.1

14. 3-ketoacyl-CoA thiolase (KAT5), EC 2.3.1.9
   3-Oxododecanoyl-CoA + Coenzyme A -> Acetyl-CoA + Decanoyl-CoA (n-C10:0CoA)  (cytosol)
   Genes: WP_004975824.1 or WP_016659065.1

15. 3-ketoacyl-CoA thiolase (KAT6), EC 2.3.1.9
   3-Oxotetradecanoyl-CoA + Coenzyme A -> Acetyl-CoA + Dodecanoyl-CoA (n-C12:0CoA)  (cytosol)
   Genes: WP_004975824.1 or WP_016659065.1

16. 3-ketoacyl-CoA thiolase (KAT7), EC 2.3.1.9
   3-Oxohexadecanoyl-CoA + Coenzyme A -> Acetyl-CoA + Tetradecanoyl-CoA (n-C14:0CoA)  (cytosol)
   Genes: WP_004975824.1 or WP_016659065.1

17. Phosphoglycerate kinase (PGK_1)
   3-Phospho-D-glyceroyl phosphate + ADP <-> 3-Phospho-D-glycerate + ATP  (cytosol)

18. Sulfite reductase (ferredoxin dependent) (SULR3_1)
   8 H+ + Sulfite + 3 Ferredoxin (reduced form 4:2) -> 3 H2O + Hydrogen sulfide + 3 Ferredoxin (oxidized form 4:2)  (cytosol)

19. Biomass reaction (Growth)
   0.000215957 10-Formyltetrahydrofolate + 0.497466 L-Alanine + 0.000215957 S-Adenosyl-L-methionine + 0.286451 L-Arginine + 0.233442 L-Asparagine + 0.233442 L-Aspartate + 52.4155 ATP + 0.00504062 Calcium + 0.00504062 Chloride + 0.000557809 Coenzyme A + 9.68419e-05 Co2+ + 0.129292 CTP + 0.000686609 Cu2+ + 0.0886878 L-Cysteine + 0.0253397 DATP + 0.0261638 DCTP + 0.0261638 DGTP + 0.0253397 DTTP + 0.000215957 Flavin adenine dinucleotide oxidized + 0.00650293 Fe2+ + 0.00756142 Fe3+ + 0.254849 L-Glutamine + 0.254849 L-Glutamate + 0.59329 Glycine + 0.208303 GTP + 47.0666 H2O + 0.0917461 L-Histidine + 0.281354 L-Isoleucine + 0.189029 Potassium + 0.436303 L-Leucine + 0.332324 L-Lysine + 0.148832 L-Methionine + 0.00840103 Magnesium + 0.000215957 5,10-Methylenetetrahydrofolate + 0.000669178 Mn2+ + 9.68419e-05 Menaquinol 8 + 0.00177318 Nicotinamide adenine dinucleotide + 0.000432883 Nicotinamide adenine dinucleotide phosphate + 0.179414 L-Phenylalanine + 0.214074 L-Proline + 0.000215957 Pyridoxal 5'-phosphate + 0.000215957 Riboflavin + 0.208977 L-Serine + 0.004201 Sulfate + 0.000215957 5,6,7,8-Tetrahydrofolate + 0.000215957 Thiamine diphosphate + 0.245675 L-Threonine + 0.0550478 L-Tryptophan + 0.133541 L-Tyrosine + 0.0968419 Undecaprenyl-diphospho-N-acetylmuramoyl-(N-acetylglucosamine)-L-ala-D-glu-meso-2,6-diaminopimeloyl-D-ala-D-ala + 0.139553 UTP + 0.409798 L-Valine + 0.000330231 Zinc -> 52.2462 ADP + 52.2462 H+ + 52.242 Phosphate + 0.749462 Diphosphate  (cytosol)

Genes: WP_016658244.1, WP_016659059.1, WP_016659898.1, WP_005180080.1, GA693_RS09565, grxD, grxC, WP_016658341.1, dmpG, WP_004975824.1, WP_005175806.1, WP_016659065.1